Vitamin A metabolism in Clostridium beijerinckii G117
Subsystem of AGORA2 Clostridium beijerinckii G117, a genome-scale metabolic model of Clostridium beijerinckii G117, version 2.01. It holds 4 reactions and 9 genes.

reaction | equation | compartment | EC | gene rule | PMID
Retinol Dehydrogenase (All-Trans) | NAD+ + All-trans-Retinol ⇌ H+ + NADH + All-trans-Retinal | cytosol | 1.1.1.1, 1.1.1.105 | WP_017209576.1 or WP_017209041.1 or WP_017211191.1 or WP_017212684.1 or WP_017212550.1 or A599_RS0113245 | -
Retinol Isomerase (11-Cis) | All-trans-Retinol ⇌ 11-cis-retinol | cytosol | 5.2.1.7 | tpiA | -
Long-Chain-Alcohol O-Fatty-Acyltransferase | Palmitoyl-CoA (n-C16:0CoA) + 11-cis-retinol ⇌ 11-Cis-Retinyl-Palmitate + CoA | cytosol | 2.3.1.75, 2.3.1.76, 2.3.1.135 | A599_RS0112260 or WP_017210758.1 | -
Acyl-CoA:retinol O-acyltransferase | Acyl coenzyme A + All-trans-Retinol ⇌ Retinyl Ester + CoA + H+ | cytosol | - | A599_RS0112260 or WP_017210758.1 | -